Aliivibrio_sp__A17_bc61__testmultiplegenomes_RAST_fbamodel_SEED_model (TheMEMOLab/SalmonMicrobialGenomeAtlas_SMGA): Pantothenate and CoA biosynthesis
Organism: Aliivibrio sp.
12 reactions and 10 genes.
The model file names no subsystems; reactions are grouped by the subsystem or pathway that their identifiers have in BiGG, VMH, KEGG or MetaCyc, so a group may be only a fragment of its pathway.

- CoA + apo-ACP <-> Adenosine 3-5-bisphosphate + ACP in the cytosol_0. CoA:apo-[acyl-carrier-protein] pantetheinephosphotransferase (EC 2.7.8.-, 2.7.8.7), encoded by Aliivibrio_sp._A17_bc61__testmultiplegenomes.RAST.CDS.1835.
- ATP + PAN -> ADP + H+ + 4-phosphopantothenate in the cytosol_0. ATP:pantothenate 4'-phosphotransferase (EC 2.7.1.33), encoded by Aliivibrio_sp._A17_bc61__testmultiplegenomes.RAST.CDS.2176.
- CTP + L-Cysteine + 4-phosphopantothenate -> PPi + CMP + 2 H+ + (R)-4'-Phosphopantothenoyl-L-cysteine in the cytosol_0. 4 Phosphopantothenate L cysteine ligase (EC 6.3.2.5), encoded by Aliivibrio_sp._A17_bc61__testmultiplegenomes.RAST.CDS.2447.
- H+ + (R)-4'-Phosphopantothenoyl-L-cysteine -> CO2 + Phosphopantetheine in the cytosol_0. N-[(R)-4'-Phosphopantothenoyl]-L-cysteine carboxy-lyase (EC 4.1.1.36), encoded by Aliivibrio_sp._A17_bc61__testmultiplegenomes.RAST.CDS.2447.
- ATP + Phosphopantetheine -> PPi + Dephospho-CoA in the cytosol_0. ATP:pantetheine-4'-phosphate adenylyltransferase (EC 2.7.7.3), encoded by Aliivibrio_sp._A17_bc61__testmultiplegenomes.RAST.CDS.2453.
- ATP + Dephospho-CoA -> ADP + CoA + H+ in the cytosol_0. ATP:dephospho-CoA 3'-phosphotransferase (EC 2.7.1.24), encoded by Aliivibrio_sp._A17_bc61__testmultiplegenomes.RAST.CDS.1943.
- ATP + L-Cysteine + 4-phosphopantothenate -> PPi + AMP + 2 H+ + (R)-4'-Phosphopantothenoyl-L-cysteine in the cytosol_0. 4 Phosphopantothenate L cysteine ligase (EC 6.3.2.5, 6.3.2.51), encoded by Aliivibrio_sp._A17_bc61__testmultiplegenomes.RAST.CDS.2447.
- NADP + Pantoate <-> NADPH + H+ + 2-Dehydropantoate in the cytosol_0. Pantoate NADP plus 2 oxidoreductase (EC 1.1.1.169), encoded by Aliivibrio_sp._A17_bc61__testmultiplegenomes.RAST.CDS.367.
- H2O + 3-Methyl-2-oxobutanoate + 5-10-Methylenetetrahydrofolate <-> Tetrahydrofolate + 2-Dehydropantoate in the cytosol_0. 5 10 Methylenetetrahydrofolate 3 methyl 2 oxobutanoate hydroxymethyltransferase (EC 2.1.2.11), encoded by Aliivibrio_sp._A17_bc61__testmultiplegenomes.RAST.CDS.2510 or Aliivibrio_sp._A17_bc61__testmultiplegenomes.RAST.CDS.1923.
- ATP + Pantetheine -> ADP + H+ + Phosphopantetheine in the cytosol_0. ATP:pantothenate 4'-phosphotransferase (EC 2.7.1.33, 2.7.1.34), encoded by Aliivibrio_sp._A17_bc61__testmultiplegenomes.RAST.CDS.2176.
- NADPH + H+ + ALCTT <-> NADP + 2,3-Dihydroxy-isovalerate in the cytosol_0. 2,3-Dihydroxy-3-methylbutanoate:NADP+ oxidoreductase (isomerizing) (EC 1.1.1.86), encoded by Aliivibrio_sp._A17_bc61__testmultiplegenomes.RAST.CDS.2273.
- 2,3-Dihydroxy-isovalerate -> H2O + 3-Methyl-2-oxobutanoate in the cytosol_0. 2,3-Dihydroxy-3-methylbutanoate hydro-lyase (EC 4.2.1.9), encoded by Aliivibrio_sp._A17_bc61__testmultiplegenomes.RAST.CDS.2302.